Organism: Micromonospora halophytica. Proteins placed by automatic annotation (unreviewed entries).

Member. Genes: GA0070560_12075 (A0A1C5J2P0)
  1,2-di-(9Z-octadecenoyl)-sn-glycero-3-cytidine-5'-diphosphate + 1D-myo-inositol 3-phosphate = 1,2-di-(9Z-octadecenoyl)-sn-glycero-3-phospho-(1D-myo-inositol-3-phosphate) + CMP + H(+) [RHEA:61216]
  a CDP-1,2-diacyl-sn-glycerol + 1D-myo-inositol 3-phosphate = a 1,2-diacyl-sn-glycero-3-phospho-(1D-myo-inositol-3-phosphate) + CMP + H(+) [RHEA:60504]

Pathway: phosphatidylinositol phosphate biosynthesis (phospholipid metabolism) in Micromonospora halophytica.
